Protein glycosylation in Rothia terrae

Class: Protein modification. Proteins placed by automatic annotation (unreviewed entries).

Other members. Genes: IDM49_08960 (A0A7H2BCF8)
